Pathway: One carbon pool by folate - Plasmodium vinckei vinckei
KEGG pathway pvv00670
Organism: Plasmodium vinckei vinckei (Eukaryotes > Protists > Alveolates > Apicomplexans)
Derived from the reference map by orthology, which does not show that the pathway is active here.
Class: Metabolism > Metabolism of cofactors and vitamins

Reactions:
- Tetrahydrofolate <=> 5,10-Methylenetetrahydrofolate. 5,10-Methylenetetrahydrofolate + Glycine + H2O <=> Tetrahydrofolate + L-Serine (R00945, EC 2.1.2.1). Catalysed by glycine hydroxymethyltransferase: PVVCY_1405230.
- Tetrahydrofolate <=> 5,10-Methylenetetrahydrofolate. [Protein]-S8-aminomethyldihydrolipoyllysine + Tetrahydrofolate <=> Dihydrolipoylprotein + 5,10-Methylenetetrahydrofolate + Ammonia (R04125, EC 2.1.2.10). Catalysed by glycine cleavage system T protein (aminomethyltransferase): PVVCY_1104240.
- 5,10-Methylenetetrahydrofolate <=> Dihydrofolate. dUMP + 5,10-Methylenetetrahydrofolate <=> Dihydrofolate + dTMP (R02101, EC 2.1.1.45). Catalysed by dihydrofolate reductase / thymidylate synthase: PVVCY_0701900.
- Dihydrofolate <=> Tetrahydrofolate. Tetrahydrofolate + NAD+ <=> Dihydrofolate + NADH + H+ (R00936, EC 1.5.1.3). Catalysed by dihydrofolate reductase / thymidylate synthase: PVVCY_0701900.
- Dihydrofolate <=> Tetrahydrofolate. Tetrahydrofolate + NADP+ <=> Dihydrofolate + NADPH + H+ (R00939, EC 1.5.1.3). Catalysed by dihydrofolate reductase / thymidylate synthase: PVVCY_0701900.
- 5,10-Methenyltetrahydrofolate => Folinic acid. Folinic acid <=> 5,10-Methenyltetrahydrofolate + H2O (R02300, EC 2.1.2.10). Catalysed by glycine cleavage system T protein (aminomethyltransferase): PVVCY_1104240.
- 10-Formyltetrahydrofolate => Tetrahydrofolate. L-Methionyl-tRNA + 10-Formyltetrahydrofolate <=> Tetrahydrofolate + N-Formylmethionyl-tRNA (R03940, EC 2.1.2.9). Catalysed by methionyl-tRNA formyltransferase: PVVCY_1401290.
- Folate => Tetrahydrofolate. Tetrahydrofolate + 2 NAD+ <=> Folate + 2 NADH + 2 H+ (R00937, EC 1.5.1.3). Catalysed by dihydrofolate reductase / thymidylate synthase: PVVCY_0701900.
- Folate => Tetrahydrofolate. Tetrahydrofolate + 2 NADP+ <=> Folate + 2 NADPH + 2 H+ (R00940, EC 1.5.1.3). Catalysed by dihydrofolate reductase / thymidylate synthase: PVVCY_0701900.
- Folate <=> Dihydrofolate. Dihydrofolate + NAD+ <=> Folate + NADH + H+ (R02235, EC 1.5.1.3). Catalysed by dihydrofolate reductase / thymidylate synthase: PVVCY_0701900.
- Folate <=> Dihydrofolate. Dihydrofolate + NADP+ <=> Folate + NADPH + H+ (R02236, EC 1.5.1.3). Catalysed by dihydrofolate reductase / thymidylate synthase: PVVCY_0701900.
